EMBL GEMs Mycobacterium acapulcensis CSURP1424: Reactions with no subsystem
Organism: Mycobacterium acapulcensis CSURP1424
21 reactions and 12 genes.

1. 4 carboxymuconolactone decarboxylase, EC 4.1.1.44
   4-Carboxymuconolactone => CO2 + H+ + 5-Oxo-4,5-dihydrofuran-2-acetate  (cytosol)
   Genes: WP_064395190.1

2. Cystathionine b synthase
   L-Homocysteine + L-Serine => H2O + L Cystathionine  (cytosol)

3. Cystathionine g lyase
   H2O + L Cystathionine => 2-Oxobutanoate + L-Cysteine + Ammonium  (cytosol)
   Genes: WP_064426116.1

4. SCYSSL
   2 Reduced glutathione + S-Sulfo-L-cysteine <=> L-Cysteine + Oxidized glutathione + H+ + Sulfite  (cytosol)

5. Biomass reaction
   0.000215957 10-Formyltetrahydrofolate + 0.497466 L-Alanine + 0.000215957 S-Adenosyl-L-methionine + 0.286451 L-Arginine + 0.233442 L-Asparagine + 0.233442 L-Aspartate + 52.4155 ATP + 0.00504062 Calcium + 0.00504062 Chloride + 0.000557809 CoA + 9.68419e-05 Co2+ + 0.129292 CTP + 0.000686609 Cu2+ + 0.0886878 L-Cysteine + 0.0253397 DATP + 0.0261638 DCTP + 0.0261638 DGTP + 0.0253397 DTTP + 0.000215957 FAD + 0.00650293 Fe2+ + 0.00756142 Fe3+ + 0.254849 L-Glutamine + 0.254849 L-Glutamate + 0.59329 Glycine + 0.208303 GTP + 47.0666 H2O + 0.0917461 L-Histidine + 0.281354 L-Isoleucine + 0.189029 Potassium + 0.436303 L-Leucine + 0.332324 L-Lysine + 0.148832 L-Methionine + 0.00840103 Magnesium + 0.000215957 5,10-Methylenetetrahydrofolate + 0.000669178 Mn2+ + 9.68419e-05 Menaquinol 8 + 0.00177318 NAD+ + 0.000432883 NADP+ + 0.179414 L-Phenylalanine + 0.214074 L-Proline + 0.000215957 Pyridoxal 5'-phosphate + 0.000215957 Riboflavin + 0.208977 L-Serine + 0.004201 Sulfate + 0.000215957 5,6,7,8-Tetrahydrofolate + 0.000215957 Thiamine diphosphate + 0.245675 L-Threonine + 0.0550478 L-Tryptophan + 0.133541 L-Tyrosine + 0.0968419 Undecaprenyl-diphospho-N-acetylmuramoyl-(N-acetylglucosamine)-L-ala-D-glu-meso-2,6-diaminopimeloyl-D-ala-D-ala + 0.139553 UTP + 0.409798 L-Valine + 0.000330231 Zinc => 52.2462 ADP + 52.2462 H+ + 52.242 Phosphate + 0.749462 Diphosphate  (cytosol)

6. Sulfite reductase (ferredoxin dependent)
   8 H+ + Sulfite + 3 Ferredoxin (reduced form 4:2) => 3 H2O + Hydrogen sulfide + 3 Ferredoxin (oxidized form 4:2)  (cytosol)

7. 3 hydroxyacyl CoA dehydratase  3 hydroxydodecanoyl CoA
   (S)-3-Hydroxydodecanoyl-CoA <=> H2O + Trans Dodec 2 enoyl CoA  (cytosol)
   Genes: WP_064398486.1 or WP_064399186.1

8. NAD(P)H-flavin oxidoreductase, EC 1.5.1.39
   Reduced FMN + NADP+ => FMN + H+ + NADPH  (cytosol)
   Genes: WP_064397203.1

9. Glutaredoxin reductase, EC 1.8.4.2
   Glutaredoxin (oxidized) + 2 Reduced glutathione => Glutaredoxin (reduced) + Oxidized glutathione  (cytosol)
   Genes: WP_064394343.1

10. IMP cyclohydrolase, EC 3.5.4.10
   5-Formamido-1-(5-phospho-D-ribosyl)imidazole-4-carboxamide => H2O + IMP  (cytosol)

11. Acetohydroxy acid isomeroreductase, EC 1.1.1.86
   (S)-2-Acetolactate + H+ + NADPH => (R)-2,3-Dihydroxy-3-methylbutanoate + NADP+  (cytosol)
   Genes: WP_064398540.1

12. 3-ketoacyl-CoA thiolase, EC 2.3.1.9
   3-Oxohexanoyl-CoA + CoA => Acetyl-CoA + Butanoyl-CoA  (cytosol)
   Genes: WP_064399970.1 or WP_064420159.1

13. Hydroxymethylglutaryl CoA synthase (ir), EC 2.3.3.10
   Acetoacetyl-CoA + Acetyl-CoA + H2O => CoA + H+ + Hydroxymethylglutaryl CoA  (cytosol)

14. 3-ketoacyl-CoA thiolase, EC 2.3.1.9
   3-Oxooctanoyl-CoA + CoA => Acetyl-CoA + Hexanoyl-CoA (n-C6:0CoA)  (cytosol)
   Genes: WP_064399970.1 or WP_064420159.1

15. 3-ketoacyl-CoA thiolase, EC 2.3.1.9
   3-Oxodecanoyl-CoA + CoA => Acetyl-CoA + Octanoyl-CoA (n-C8:0CoA)  (cytosol)
   Genes: WP_064399970.1 or WP_064420159.1

16. 3-ketoacyl-CoA thiolase, EC 2.3.1.9
   3-Oxododecanoyl-CoA + CoA => Acetyl-CoA + Decanoyl-CoA (n-C10:0CoA)  (cytosol)
   Genes: WP_064399970.1 or WP_064420159.1

17. 3-ketoacyl-CoA thiolase, EC 2.3.1.9
   3-Oxotetradecanoyl-CoA + CoA => Acetyl-CoA + Dodecanoyl-CoA (n-C12:0CoA)  (cytosol)
   Genes: WP_064399970.1 or WP_064420159.1

18. 3-ketoacyl-CoA thiolase, EC 2.3.1.9
   3-Oxohexadecanoyl-CoA + CoA => Acetyl-CoA + Tetradecanoyl-CoA (n-C14:0CoA)  (cytosol)
   Genes: WP_064399970.1 or WP_064420159.1

19. OP4ENH3, EC 4.2.1.80
   H2O + 2-Oxopent-4-enoate => 4-Hydroxy-2-oxopentanoate  (cytosol)
   Genes: WP_064428194.1

20. Phosphoglycerate mutase, EC 5.4.2.12
   3-Phospho-D-glycerate <=> D-Glycerate 2-phosphate  (cytosol)
   Genes: WP_064427626.1

21. PPGKr, EC 3.1.3.9
   D-Glucose 6-phosphate + H2O => D-Glucose + Phosphate  (cytosol)
   Genes: WP_064395300.1

Genes: WP_064395190.1, WP_064426116.1, WP_064398486.1, WP_064399186.1, WP_064397203.1, WP_064394343.1, WP_064398540.1, WP_064399970.1, WP_064420159.1, WP_064428194.1, WP_064427626.1, WP_064395300.1